# Cellular respiration > oxidative phosphorylation > ATP synthase complex > peripheral MF1 subcomplex > subunit epsilon

Organism: Erigeron canadensis
Source: MapMan bin assignment (PLAZA 5.0)

Genes assigned to this bin (1):
- ECA234G0987

Identifier: 2.4.6.2.6
Parent bin: Cellular respiration > oxidative phosphorylation > ATP synthase complex > peripheral MF1 subcomplex
